AMP biosynthesis via salvage pathway in Kaustia mangrovi

Class: Purine metabolism. Proteins placed by automatic annotation (unreviewed entries).

Sub-pathway: AMP from ADP
Step 1 of 1: adenylate kinase (EC 2.7.4.3). Genes: adk (HW532_00545, A0A7S8C104)
  AMP + ATP = 2 ADP [RHEA:12973]

Sub-pathway: AMP from adenine
Step 1 of 1: adenine phosphoribosyltransferase (EC 2.4.2.7). Genes: apt (HW532_17280, A0A7S8HDG7)
  AMP + diphosphate = 5-phospho-alpha-D-ribose 1-diphosphate + adenine [RHEA:16609]
